# Porphyrin metabolism - Mesorhizobium mediterraneum
KEGG pathway mmei00860
Organism: Mesorhizobium mediterraneum (Prokaryotes > Bacteria > Alphaproteobacteria > Mesorhizobium)
Genes are placed on KEGG's reference pathway by orthology. The organism may not use every step.
Class: Metabolism > Metabolism of cofactors and vitamins

Cobalamin biosynthesis, aerobic, uroporphyrinogen III => precorrin 2 => cobyrinate a,c-diamide (module M00925, complete in this genome)
Step 1: Uroporphyrinogen III => Precorrin 2. 2 S-Adenosyl-L-methionine + Uroporphyrinogen III <=> 2 S-Adenosyl-L-homocysteine + Precorrin 2 (R03194, EC 2.1.1.107). Catalysed by uroporphyrin-III C-methyltransferase / precorrin-2 dehydrogenase / sirohydrochlorin ferrochelatase: cysG (LRP31_08690); uroporphyrin-III C-methyltransferase: cobA (LRP31_17650).
Step 2: Precorrin 2 => Precorrin 3A. S-Adenosyl-L-methionine + Precorrin 2 <=> S-Adenosyl-L-homocysteine + Precorrin 3A + H+ (R03948, EC 2.1.1.130). Catalysed by precorrin-2/cobalt-factor-2 C20-methyltransferase: LRP31_17680.
Step 3: Precorrin 3A => Precorrin 3B. Precorrin 3A + Oxygen + NADH + H+ <=> Precorrin 3B + NAD+ + H2O (R05217, EC 1.14.13.83). Catalysed by precorrin-3B synthase: cobG (LRP31_17690).
Step 4: Precorrin 3B => Precorrin 4. S-Adenosyl-L-methionine + Precorrin 3B <=> S-Adenosyl-L-homocysteine + Precorrin 4 (R05180, EC 2.1.1.131). Catalysed by precorrin-3B C17-methyltransferase / cobalt-factor III methyltransferase: LRP31_17675.
Step 5: Precorrin 4 => Precorrin 5. S-Adenosyl-L-methionine + Precorrin 4 <=> S-Adenosyl-L-homocysteine + Precorrin 5 (R05181, EC 2.1.1.133). Catalysed by precorrin-4/cobalt-precorrin-4 C11-methyltransferase: cobM (LRP31_17655).
Step 6: Precorrin 5 => Precorrin 6X. Precorrin 6X + Acetate + S-Adenosyl-L-homocysteine <=> Precorrin 5 + S-Adenosyl-L-methionine + H2O (R05219, EC 2.1.1.152). Catalysed by precorrin-6A synthase: cobF (LRP31_17390).
Step 7: Precorrin 6X => Precorrin 6Y. Precorrin 6Y + NADP+ <=> Precorrin 6X + NADPH + H+ (R05150, EC 1.3.1.54). Catalysed by precorrin-6A/cobalt-precorrin-6A reductase: LRP31_17670.
Step 8: Precorrin 6Y => Precorrin 8X. 2 S-Adenosyl-L-methionine + Precorrin 6Y <=> 2 S-Adenosyl-L-homocysteine + Precorrin 8X + CO2 (R05149, EC 2.1.1.132). Catalysed by precorrin-6B C5,15-methyltransferase / cobalt-precorrin-6B C5,C15-methyltransferase: cbiE (LRP31_17665).
Step 9: Precorrin 8X <=> Hydrogenobyrinate (R05177, EC 5.4.99.61). Catalysed by precorrin-8X/cobalt-precorrin-8 methylmutase: LRP31_17685.
Step 10: Hydrogenobyrinate => Hydrogenobyrinate a,c diamide. Hydrogenobyrinate + 2 L-Glutamine + 2 ATP + 2 H2O <=> Hydrogenobyrinate a,c diamide + 2 Orthophosphate + 2 L-Glutamate + 2 ADP (R05224, EC 6.3.5.9). Catalysed by cobyrinic acid a,c-diamide synthase: LRP31_17645.
Step 11: Hydrogenobyrinate a,c diamide => Cob(II)yrinate a,c diamide. Hydrogenobyrinate a,c diamide + Cobalt ion + ATP + H2O <=> Cob(II)yrinate a,c diamide + Orthophosphate + ADP + H+ (R05227, EC 6.6.1.2). Catalysed by cobaltochelatase CobN: cobN (LRP31_17695); cobaltochelatase CobS: cobS (LRP31_07535); cobaltochelatase CobT: cobT (LRP31_07540).

Cobalamin biosynthesis, anaerobic, uroporphyrinogen III => sirohydrochlorin => cobyrinate a,c-diamide (module M00924, partly present)
Step 1: Uroporphyrinogen III => Precorrin 2. Reaction R03194 (cysG, cobA), as in step 1 of module M00925.
Step 2: Precorrin 2 => Sirohydrochlorin. Precorrin 2 + NAD+ <=> Sirohydrochlorin + NADH + H+ (R03947, EC 1.3.1.76). Catalysed by uroporphyrin-III C-methyltransferase / precorrin-2 dehydrogenase / sirohydrochlorin ferrochelatase: cysG.
Step 3: Sirohydrochlorin => Cobalt-sirohydrochlorin. Reaction R05807. No gene is listed for this step.
Step 4: Cobalt-sirohydrochlorin => Cobalt-factor III. Cobalt-sirohydrochlorin + S-Adenosyl-L-methionine <=> Cobalt-factor III + S-Adenosyl-L-homocysteine (R05808, EC 2.1.1.151). Catalysed by precorrin-2/cobalt-factor-2 C20-methyltransferase: LRP31_17680.
Step 5: Cobalt-factor III => Cobalt-precorrin 4. S-Adenosyl-L-methionine + Cobalt-factor III + Reduced acceptor <=> S-Adenosyl-L-homocysteine + Cobalt-precorrin 4 + Acceptor (R11580, EC 2.1.1.272). Catalysed by precorrin-3B C17-methyltransferase / cobalt-factor III methyltransferase: LRP31_17675.
Step 6: Cobalt-precorrin 4 => Cobalt-precorrin 5A. Cobalt-precorrin 4 + S-Adenosyl-L-methionine <=> Cobalt-precorrin 5A + S-Adenosyl-L-homocysteine (R05810, EC 2.1.1.271). Catalysed by precorrin-4/cobalt-precorrin-4 C11-methyltransferase: cobM.
Step 7: Cobalt-precorrin 5A => Cobalt-precorrin 5B. Cobalt-precorrin 5A + H2O <=> Cobalt-precorrin 5B + Acetaldehyde (R07772, EC 3.7.1.12). Catalysed by cobalt-precorrin 5A hydrolase: LRP31_17660.
Step 8: Cobalt-precorrin 5B => Cobalt-precorrin 6. Reaction R07773. No gene is listed for this step.
Step 9: Cobalt-precorrin 6 => Cobalt-dihydro-precorrin 6. Cobalt-precorrin 6 + NADH + H+ <=> Cobalt-dihydro-precorrin 6 + NAD+ (R05812, EC 1.3.1.106). Catalysed by precorrin-6A/cobalt-precorrin-6A reductase: LRP31_17670.
Step 10: Cobalt-dihydro-precorrin 6 => Cobalt-precorrin 7. Cobalt-dihydro-precorrin 6 + S-Adenosyl-L-methionine <=> Cobalt-precorrin 7 + S-Adenosyl-L-homocysteine + CO2 (R07774, EC 2.1.1.196). Catalysed by precorrin-6B C5,15-methyltransferase / cobalt-precorrin-6B C5,C15-methyltransferase: cbiE.
Step 11: Cobalt-precorrin 7 => Cobalt-precorrin 8. Cobalt-precorrin 7 + S-Adenosyl-L-methionine <=> Cobalt-precorrin 8 + S-Adenosyl-L-homocysteine (R07775, EC 2.1.1.289). Catalysed by precorrin-6B C5,15-methyltransferase / cobalt-precorrin-6B C5,C15-methyltransferase: cbiE.
Step 12: Cobalt-precorrin 8 <=> Cobyrinate (R05814, EC 5.4.99.60). Catalysed by precorrin-8X/cobalt-precorrin-8 methylmutase: LRP31_17685.
Step 13: Cobyrinate => Cob(II)yrinate a,c diamide. Cobyrinate + 2 L-Glutamine + 2 ATP + 2 H2O <=> Cob(II)yrinate a,c diamide + 2 L-Glutamate + 2 ADP + 2 Orthophosphate (R05815, EC 6.3.5.11). Catalysed by cobyrinic acid a,c-diamide synthase: LRP31_17645.

Heme biosynthesis, plants and bacteria, glutamate => heme (module M00121, partly present)
Step 1: L-Glutamate => L-Glutamyl-tRNA(Glu). tRNA(Glu) + L-Glutamate + ATP <=> L-Glutamyl-tRNA(Glu) + Diphosphate + AMP (R05578, EC 6.1.1.17). Catalysed by glutamyl-tRNA synthetase: gltX (LRP31_19705), gltX (LRP31_20385).
Step 2: L-Glutamyl-tRNA(Glu) => (S)-4-Amino-5-oxopentanoate. Reaction R04109. No gene is listed for this step.
Step 3: (S)-4-Amino-5-oxopentanoate => 5-Aminolevulinate. 5-Aminolevulinate <=> (S)-4-Amino-5-oxopentanoate (R02272, EC 5.4.3.8). Catalysed by glutamate-1-semialdehyde 2,1-aminomutase: LRP31_01565, LRP31_10015, LRP31_24950.
Step 4: 5-Aminolevulinate => Porphobilinogen. 2 5-Aminolevulinate <=> Porphobilinogen + 2 H2O (R00036, EC 4.2.1.24). Catalysed by porphobilinogen synthase: hemB (LRP31_24155).
Step 5: Porphobilinogen => Hydroxymethylbilane. 4 Porphobilinogen + H2O <=> Hydroxymethylbilane + 4 Ammonia (R00084, EC 2.5.1.61). Catalysed by hydroxymethylbilane synthase: hemC (LRP31_04725).
Step 6: Hydroxymethylbilane => Uroporphyrinogen III. Hydroxymethylbilane <=> Uroporphyrinogen III + H2O (R03165, EC 4.2.1.75). Catalysed by uroporphyrinogen-III synthase: LRP31_04730.
Step 7: Uroporphyrinogen III => Coproporphyrinogen III. Uroporphyrinogen III <=> Coproporphyrinogen III + 4 CO2 (R03197, EC 4.1.1.37). Catalysed by uroporphyrinogen decarboxylase: hemE (LRP31_03875).
Step 8: Coproporphyrinogen III => Protoporphyrinogen IX. Coproporphyrinogen III + Oxygen <=> Protoporphyrinogen IX + 2 CO2 + 2 H2O (R03220, EC 1.3.3.3). Catalysed by coproporphyrinogen III oxidase: hemF (LRP31_12680). Alternatively: Coproporphyrinogen III + 2 S-Adenosyl-L-methionine <=> Protoporphyrinogen IX + 2 CO2 + 2 L-Methionine + 2 5'-Deoxyadenosine (R06895, EC 1.3.98.3). Catalysed by oxygen-independent coproporphyrinogen III oxidase: hemN (LRP31_10890), hemN (LRP31_11185).
Step 9: Protoporphyrinogen IX => Protoporphyrin. Protoporphyrinogen IX + 3 Acceptor <=> Protoporphyrin + 3 Reduced acceptor (R12605, EC 1.3.99.-). Catalysed by protoporphyrinogen IX oxidase: hemJ (LRP31_03880).
Step 10: Protoporphyrin => Heme. Protoporphyrin + Fe2+ <=> Heme + 2 H+ (R00310, EC 4.98.1.1). Catalysed by protoporphyrin/coproporphyrin ferrochelatase: hemH (LRP31_11770).

Cobalamin biosynthesis, cobyrinate a,c-diamide => cobalamin (module M00122, partly present)
Step 1: Cob(II)yrinate a,c diamide => Adenosyl cobyrinate a,c diamide. 2 ATP + 2 Cob(II)yrinate a,c diamide + [Reduced NADPH---hemoprotein reductase] <=> 2 Triphosphate + 2 Adenosyl cobyrinate a,c diamide + [Oxidized NADPH---hemoprotein reductase] (R12184, EC 2.5.1.17). Catalysed by cob(I)alamin adenosyltransferase: LRP31_07870; cob(I)alamin adenosyltransferase: cobO (LRP31_17930).
Step 2: Adenosyl cobyrinate a,c diamide => Adenosyl cobyrinate hexaamide. Adenosyl cobyrinate a,c diamide + 4 L-Glutamine + 4 ATP + 4 H2O <=> Adenosyl cobyrinate hexaamide + 4 L-Glutamate + 4 Orthophosphate + 4 ADP (R05225, EC 6.3.5.10). Catalysed by adenosylcobyric acid synthase: LRP31_18320.
Step 3: Adenosyl cobyrinate hexaamide => Adenosyl cobinamide. ATP + Adenosyl cobyrinate hexaamide + (R)-1-Aminopropan-2-ol <=> ADP + Orthophosphate + Adenosyl cobinamide (R07302, EC 6.3.1.10). Catalysed by cobalamin biosynthesis protein CobC: cobD (LRP31_17945); adenosylcobinamide-phosphate synthase: cbiB (LRP31_17940).
Step 4: Adenosyl cobinamide => Adenosyl cobinamide phosphate. Adenosyl cobinamide + ATP <=> Adenosyl cobinamide phosphate + ADP (R05221, EC 2.7.1.156). Catalysed by adenosylcobinamide kinase / adenosylcobinamide-phosphate guanylyltransferase: cobU (LRP31_17925). Alternatively: Adenosyl cobinamide + GTP <=> Adenosyl cobinamide phosphate + GDP (R06558, EC 2.7.1.156). Catalysed by adenosylcobinamide kinase / adenosylcobinamide-phosphate guanylyltransferase: cobU.
  Alternative to steps 3-4: Adenosyl cobyrinate hexaamide => Adenosyl cobinamide phosphate. Adenosyl cobyrinate hexaamide + D-1-Aminopropan-2-ol O-phosphate + ATP <=> Adenosyl cobinamide phosphate + ADP + Orthophosphate (R06529, EC 6.3.1.10). Catalysed by cobalamin biosynthesis protein CobC: cobD; adenosylcobinamide-phosphate synthase: cbiB.
Step 5: Adenosyl cobinamide phosphate => Adenosine-GDP-cobinamide. Adenosyl cobinamide phosphate + GTP <=> Adenosine-GDP-cobinamide + Diphosphate (R05222, EC 2.7.7.62). Catalysed by adenosylcobinamide kinase / adenosylcobinamide-phosphate guanylyltransferase: cobU.
Step 6: New starting compound: Dimethylbenzimidazole => N1-(5-Phospho-alpha-D-ribosyl)-5,6-dimethylbenzimidazole. Nicotinate D-ribonucleotide + Dimethylbenzimidazole <=> Nicotinate + N1-(5-Phospho-alpha-D-ribosyl)-5,6-dimethylbenzimidazole + H+ (R04148, EC 2.4.2.21). Catalysed by nicotinate-nucleotide--dimethylbenzimidazole phosphoribosyltransferase: cobT (LRP31_17635), LRP31_21175.
Step 7: N1-(5-Phospho-alpha-D-ribosyl)-5,6-dimethylbenzimidazole => alpha-Ribazole. Reaction R04594. No gene is listed for this step.
Step 8: Adenosine-GDP-cobinamide + alpha-Ribazole => Cobamide coenzyme. Cobamide coenzyme + GMP <=> Adenosine-GDP-cobinamide + alpha-Ribazole (R05223, EC 2.7.8.26). Catalysed by adenosylcobinamide-GDP ribazoletransferase: cobS (LRP31_17640).

Further reactions
  Coproporphyrin III => Fe-coproporphyrin III. Fe-coproporphyrin III + 2 H+ <=> Coproporphyrin III + Fe2+ (R11329, EC 4.99.1.9). Catalysed by protoporphyrin/coproporphyrin ferrochelatase: hemH.
  Glycine => 5-Aminolevulinate. Succinyl-CoA + Glycine <=> 5-Aminolevulinate + CoA + CO2 (R00830, EC 2.3.1.37). Catalysed by 5-aminolevulinate synthase: hemA (LRP31_32135).
  Sirohydrochlorin => Siroheme. Siroheme + 2 H+ <=> Fe2+ + Sirohydrochlorin (R02864, EC 4.99.1.4). Catalysed by uroporphyrin-III C-methyltransferase / precorrin-2 dehydrogenase / sirohydrochlorin ferrochelatase: cysG.
  Cob(II)yrinate a,c diamide => Cob(I)yrinate a,c diamide. 2 Cob(II)yrinate a,c diamide + Reduced FMN <=> 2 Cob(I)yrinate a,c diamide + FMN + 2 H+ (R05218, EC 1.16.8.-). Catalysed by cob(II)yrinic acid a,c-diamide reductase: LRP31_23080, LRP31_30740.
  Cob(I)yrinate a,c diamide => Adenosyl cobyrinate a,c diamide. Cob(I)yrinate a,c diamide + ATP <=> Adenosyl cobyrinate a,c diamide + Triphosphate (R05220, EC 2.5.1.17). Catalysed by cob(I)alamin adenosyltransferase: LRP31_07870; cob(I)alamin adenosyltransferase: cobO.
  Uroporphyrinogen I => Coproporphyrinogen I. Uroporphyrinogen I <=> Coproporphyrinogen I + 4 CO2 (R04972, EC 4.1.1.37). Catalysed by uroporphyrinogen decarboxylase: hemE.
  13(1)-Oxo-magnesium-protoporphyrin IX 13-monomethyl ester => Divinylprotochlorophyllide. 13(1)-Oxo-magnesium-protoporphyrin IX 13-monomethyl ester + S-Adenosyl-L-methionine <=> Divinylprotochlorophyllide + 5'-Deoxyadenosine + L-Methionine (R06270, EC 1.21.98.3). Catalysed by anaerobic magnesium-protoporphyrin IX monomethyl ester cyclase: bchE (LRP31_02465).
  13(1)-Hydroxy-magnesium-protoporphyrin IX 13-monomethyl ester => 13(1)-Oxo-magnesium-protoporphyrin IX 13-monomethyl ester. 13(1)-Hydroxy-magnesium-protoporphyrin IX 13-monomethyl ester + S-Adenosyl-L-methionine <=> 13(1)-Oxo-magnesium-protoporphyrin IX 13-monomethyl ester + 5'-Deoxyadenosine + L-Methionine (R06269, EC 1.21.98.3). Catalysed by anaerobic magnesium-protoporphyrin IX monomethyl ester cyclase: bchE.
  Magnesium protoporphyrin monomethyl ester => 13(1)-Hydroxy-magnesium-protoporphyrin IX 13-monomethyl ester. Magnesium protoporphyrin monomethyl ester + S-Adenosyl-L-methionine + H2O <=> 13(1)-Hydroxy-magnesium-protoporphyrin IX 13-monomethyl ester + 5'-Deoxyadenosine + L-Methionine (R06268, EC 1.21.98.3). Catalysed by anaerobic magnesium-protoporphyrin IX monomethyl ester cyclase: bchE.
  Fe2+ => Fe3+. Oxygen + 4 Fe2+ + 4 H+ <=> 4 Fe3+ + 2 H2O (R00078, EC 1.16.3.1). Catalysed by bacterioferritin: bfr (LRP31_00225).
  Heme => Heme O. Heme + H2O + trans,trans-Farnesyl diphosphate <=> Heme O + Diphosphate (R07411, EC 2.5.1.141). Catalysed by heme o synthase: LRP31_19120, LRP31_29090.
  Heme O => Heme A. Heme O + H2O + 2 Acceptor <=> Heme A + 2 Reduced acceptor (R07412, EC 1.17.99.9). Catalysed by heme a synthase: LRP31_23915.
  Heme => Biliverdin-IX-delta + Fe2+. Heme + 3 Reduced acceptor + 3 Oxygen <=> Biliverdin-IX-delta + CO + Fe2+ + 3 Acceptor + 3 H2O (R11816, EC 1.14.99.58). Catalysed by heme oxygenase (biliverdin-IX-beta and delta-forming): LRP31_12390.
  Heme => Biliverdin-IX-beta + Fe2+. Heme + 3 Reduced acceptor + 3 Oxygen <=> Biliverdin-IX-beta + CO + Fe2+ + 3 Acceptor + 3 H2O (R11817, EC 1.14.99.58). Catalysed by heme oxygenase (biliverdin-IX-beta and delta-forming): LRP31_12390.
  Cob(I)alamin => Cobamide coenzyme. ATP + Cob(I)alamin <=> Triphosphate + Cobamide coenzyme (R01492, EC 2.5.1.17). Catalysed by cob(I)alamin adenosyltransferase: LRP31_07870; cob(I)alamin adenosyltransferase: cobO.
  Cobinamide => Adenosyl cobinamide. ATP + Cobinamide <=> Triphosphate + Adenosyl cobinamide (R07268, EC 2.5.1.17). Catalysed by cob(I)alamin adenosyltransferase: LRP31_07870; cob(I)alamin adenosyltransferase: cobO.

Modules complete in this genome
  Cobalamin biosynthesis, aerobic, uroporphyrinogen III => precorrin 2 => cobyrinate a,c-diamide (M00925)
